# Coenzyme metabolism > molybdenum cofactor biosynthesis > molybdopterin biosynthesis

Organism: Quercus lobata
Source: MapMan bin assignment (PLAZA 5.0)

Coenzyme metabolism > molybdenum cofactor biosynthesis > molybdopterin biosynthesis > sulphurylase (CNX5) (1):
- CNX5 (co-factor for nitrate, reductase and xanthine dehydrogenase 5)

Coenzyme metabolism > molybdenum cofactor biosynthesis > molybdopterin biosynthesis > molybdopterin synthase complex (4):
- CNX7 (co-factor for nitrate, reductase and xanthine dehydrogenase 7)
- LOC115981093 (molybdopterin synthase catalytic subunit-like)
- QL01p016256
- QL07p047839

Identifier: 7.1.2
Parent bin: Coenzyme metabolism > molybdenum cofactor biosynthesis
Child terms with annotated genes: Coenzyme metabolism > molybdenum cofactor biosynthesis > molybdopterin biosynthesis > sulphurylase (CNX5) (1); Coenzyme metabolism > molybdenum cofactor biosynthesis > molybdopterin biosynthesis > molybdopterin synthase complex (4)
